RNA processing > organelle machinery > post-transcriptional gene expression regulation > plastidial mRNA chaperone (RLSB/BSF)
Oryza sativa Kitaake, MapMan bin assignment (PLAZA 5.0)

Identifier: 16.11.5.1
Parent bin: RNA processing > organelle machinery > post-transcriptional gene expression regulation

Genes assigned to this bin (2):
- OsKitaake01g225600
- OsKitaake05g240400
